Mucilaginibacter rubeus P1

Carbohydrate-active enzymes of this genome, by CAZy family (locus or protein name [GenBank protein]).
Taxonomy ID: 2027860
Lineage: cellular organisms; Bacteria; Pseudomonadati; FCB group; Bacteroidota/Chlorobiota group; Bacteroidota; Sphingobacteriia; Sphingobacteriales; Sphingobacteriaceae; Mucilaginibacter
Glycoside Hydrolases (GH) in 236 proteins; GlycosylTransferases (GT) in 104 proteins; Polysaccharide Lyases (PL) in 6 proteins; Carbohydrate Esterases (CE) in 17 proteins; Carbohydrate-Binding Modules (CBM) in 33 proteins

GH1 (1): DEO27_009605 [QEM10267.1]
GH2 (15): DEO27_029660 [QEM14587.1]; DEO27_012770 [QEM10858.1]; DEO27_030555 [QEM14177.1]; DEO27_017860 [QEM11814.1]; DEO27_030520 [QEM14171.1]; DEO27_002220 [QEM08884.1]; DEO27_012345 [QEM10779.1]; DEO27_030840 [QEM14228.1]; DEO27_007190 [QEM09811.1]; DEO27_010390 [QEM10415.1]; DEO27_002155 [QEM08872.1]; DEO27_002445 [QEM08919.1]; DEO27_002275 [QEM14336.1]; DEO27_018085 [QEM11859.1]; DEO27_015335 [QEM11339.1]
GH2+CBM32 (1): DEO27_008415 [QEM10045.1]
GH2+CBM57+CBM97 (1): DEO27_002140 [QEM08869.1]
GH2+CBMnc (1): DEO27_004735 [QEM09349.1]
GH3 (9): DEO27_020625 [QEM12319.1]; DEO27_016145 [QEM11489.1]; DEO27_015990 [QEM11461.1]; DEO27_007400 [QEM09852.1]; DEO27_005170 [QEM09431.1]; DEO27_007165 [QEM09806.1]; DEO27_028825 [QEM13852.1]; DEO27_017895 (BglX) [QEM11821.1]; DEO27_028830 [QEM13853.1]
GH5 (4): DEO27_030575 [QEM14597.1]; DEO27_019805 (fragment) [QEM12175.1]; DEO27_026405 [QEM13391.1]; DEO27_000905 [QEM08634.1]
GH5+CBM6 (1): DEO27_025560 [QEM13232.1]
GH8 (1): DEO27_017840 [QEM11810.1]
GH9 (2): DEO27_008800 [QEM10117.1]; DEO27_006695 [QEM09720.1]
GH13 (5): DEO27_025770 [QEM13273.1]; DEO27_017690 [QEM11780.1]; DEO27_017705 [QEM11783.1]; DEO27_023935 [QEM12930.1]; DEO27_019930 [QEM12193.1]
GH13+GH77 (1): DEO27_020795 (TreY) [QEM12350.1]
GH15 (1): DEO27_010010 [QEM10343.1]
GH16 (2): DEO27_012125 [QEM14426.1]; DEO27_014315 [QEM11145.1]
GH16+CBM92 (1): DEO27_025375 [QEM14549.1]
GH18 (2): DEO27_019345 [QEM14490.1]; DEO27_008765 [QEM10111.1]
GH18+CBM92 (2): DEO27_022560 [QEM12673.1]; DEO27_022565 [QEM12674.1]
GH18+CE4+GT2 (1): DEO27_001685 [QEM08781.1]
GH19 (2): DEO27_005480 [QEM09491.1]; DEO27_023230 [QEM12798.1]
GH20 (11): DEO27_016220 [QEM11504.1]; DEO27_007195 [QEM09812.1]; DEO27_006710 [QEM09723.1]; DEO27_011505 [QEM10619.1]; DEO27_026090 [QEM13333.1]; DEO27_029275 [QEM13937.1]; DEO27_011300 [QEM10580.1]; DEO27_009140 [QEM10182.1]; DEO27_016150 [QEM11490.1]; DEO27_009360 [QEM10224.1]; DEO27_011350 [QEM10589.1]
GH23 (1): DEO27_029005 [QEM13885.1]
GH23+CBM50 (1): DEO27_020240 [QEM12251.1]
GH24 (1): DEO27_026850 [QEM13476.1]
GH25 (1): DEO27_015140 [QEM11301.1]
GH26 (2): DEO27_011130 [QEM10555.1]; DEO27_016575 [QEM11572.1]
GH26+GH26 (1): DEO27_011755 [QEM10667.1]
GH27 (4): DEO27_002540 [QEM08936.1]; DEO27_027575 [QEM14568.1]; DEO27_016500 [QEM11558.1]; DEO27_030485 [QEM14166.1]
GH28 (3): DEO27_002095 [QEM08860.1]; DEO27_030755 [QEM14213.1]; DEO27_008130 [QEM09990.1]
GH29 (13): DEO27_017065 [QEM11665.1]; DEO27_010395 [QEM10416.1]; DEO27_007185 [QEM09810.1]; DEO27_011265 [QEM10576.1]; DEO27_030835 [QEM14227.1]; DEO27_016320 [QEM11523.1]; DEO27_015285 [QEM11329.1]; DEO27_014790 [QEM11234.1]; DEO27_007200 [QEM09813.1]; DEO27_013135 [QEM10926.1]; DEO27_011885 [QEM10693.1]; DEO27_016335 [QEM11526.1]; DEO27_011345 [QEM10588.1]
GH30 (6): DEO27_002440 [QEM08918.1]; DEO27_025360 [QEM13195.1]; DEO27_025555 [QEM13231.1]; DEO27_001250 [QEM08698.1]; DEO27_014925 [QEM11261.1]; DEO27_002455 [QEM08921.1]
GH30+CBM92 (1): DEO27_025370 [QEM13197.1]
GH31 (4): DEO27_012350 [QEM10780.1]; DEO27_017680 [QEM11778.1]; DEO27_023035 [QEM12765.1]; DEO27_030000 [QEM14074.1]
GH32 (3): DEO27_012270 [QEM10766.1]; DEO27_030820 [QEM14600.1]; DEO27_000280 [QEM08522.1]
GH33 (2): DEO27_002235 [QEM14333.1]; DEO27_011510 [QEM10620.1]
GH35 (6): DEO27_003025 [QEM09030.1]; DEO27_011610 [QEM10639.1]; DEO27_023930 [QEM12929.1]; DEO27_002450 [QEM08920.1]; DEO27_010710 [QEM10475.1]; DEO27_015330 [QEM11338.1]
GH35+CBM32 (1): DEO27_011875 [QEM10691.1]
GH36 (6): DEO27_011940 [QEM10703.1]; DEO27_008135 [QEM09991.1]; DEO27_000645 [QEM14318.1]; DEO27_005890 [QEM09570.1]; DEO27_014800 [QEM11236.1]; DEO27_017290 [QEM11707.1]
GH37 (1): DEO27_010500 (TreA) [QEM10435.1]
GH39 (1): DEO27_014965 [QEM11269.1]
GH42 (1): DEO27_019855 [QEM14498.1]
GH43 (13): DEO27_021730 [QEM14512.1]; DEO27_030580 [QEM14180.1]; DEO27_019860 [QEM12184.1]; DEO27_030510 (fragment) [QEM14594.1]; DEO27_002335 [QEM08901.1]; DEO27_009805 [QEM10305.1]; DEO27_002205 [QEM08882.1]; DEO27_015340 [QEM11340.1]; DEO27_002825 [QEM08992.1]; DEO27_025960 [QEM13308.1]; DEO27_030460 [QEM14161.1]; DEO27_030515 [QEM14170.1]; DEO27_014895 [QEM11255.1]
GH43+CBM32 (1): DEO27_002560 [QEM08940.1]
GH43+CBM6 (1): DEO27_011245 [QEM10572.1]
GH43+CBM91 (2): DEO27_011250 [QEM10573.1]; DEO27_009090 [QEM10173.1]
GH43+GH43 (1): DEO27_002345 [QEM08903.1]
GH51 (5): DEO27_011255 [QEM10574.1]; DEO27_007020 [QEM09781.1]; DEO27_016580 [QEM11573.1]; DEO27_030505 [QEM14169.1]; DEO27_002340 [QEM08902.1]
GH53 (1): DEO27_022490 [QEM12659.1]
GH55 (1): DEO27_008755 [QEM14394.1]
GH65 (2): DEO27_010505 [QEM10436.1]; DEO27_017695 [QEM11781.1]
GH67 (1): DEO27_021735 [QEM12521.1]
GH73 (1): DEO27_025515 [QEM13224.1]
GH73+CBM50 (1): DEO27_025520 [QEM13225.1]
GH76 (2): DEO27_004720 [QEM09346.1]; DEO27_014450 [QEM11171.1]
GH78 (8): DEO27_016160 [QEM11492.1]; DEO27_002145 [QEM08870.1]; DEO27_002270 [QEM08890.1]; DEO27_000800 [QEM08613.1]; DEO27_011020 [QEM10535.1]; DEO27_002225 [QEM08885.1]; DEO27_015215 [QEM11316.1]; DEO27_015950 [QEM11454.1]
GH84 (1): DEO27_011605 [QEM10638.1]
GH88 (1): DEO27_006045 [QEM09601.1]
GH89 (3): DEO27_030750 [QEM14212.1]; DEO27_003020 [QEM09029.1]; DEO27_011880 [QEM10692.1]
GH92 (13): DEO27_003035 [QEM09032.1]; DEO27_003040 [QEM14347.1]; DEO27_014530 [QEM11184.1]; DEO27_012330 [QEM10778.1]; DEO27_006580 [QEM09700.1]; DEO27_016065 [QEM11475.1]; DEO27_008350 [QEM10032.1]; DEO27_007205 [QEM09814.1]; DEO27_006095 [QEM09610.1]; DEO27_007390 [QEM09850.1]; DEO27_023570 [QEM12862.1]; DEO27_008410 [QEM10044.1]; DEO27_016140 [QEM11488.1]
GH95 (5): DEO27_017300 [QEM11709.1]; DEO27_002135 [QEM08868.1]; DEO27_015280 [QEM11328.1]; DEO27_030685 [QEM14200.1]; DEO27_014795 [QEM11235.1]
GH97 (4): DEO27_011270 [QEM10577.1]; DEO27_009775 [QEM10300.1]; DEO27_000630 [QEM08582.1]; DEO27_025390 [QEM13200.1]
GH105 (1): DEO27_002105 [QEM08862.1]
GH106 (3): DEO27_010775 [QEM10488.1]; DEO27_002280 [QEM08891.1]; DEO27_015220 [QEM11317.1]
GH109 (1): DEO27_013015 [QEM10903.1]
GH110 (1): DEO27_010790 [QEM10491.1]
GH125 (1): DEO27_019240 [QEM12073.1]
GH127 (3): DEO27_002285 [QEM08892.1]; DEO27_002490 [QEM08928.1]; DEO27_011775 [QEM10671.1]
GH130 (3): DEO27_021420 [QEM12469.1]; DEO27_010495 [QEM10434.1]; DEO27_016590 [QEM11575.1]
GH136 (1): DEO27_030845 [QEM14229.1]
GH137 (1): DEO27_002150 [QEM08871.1]
GH138 (1): DEO27_002130 [QEM08867.1]
GH139 (2): DEO27_002290 [QEM08893.1]; DEO27_007375 [QEM09847.1]
GH140 (1): DEO27_002200 [QEM08881.1]
GH141 (2): DEO27_002250 [QEM14334.1]; DEO27_018780 [QEM11990.1]
GH142 (1): DEO27_002125 [QEM08866.1]
GH143 (1): DEO27_002210 [QEM08883.1]
GH144 (1): DEO27_001165 [QEM08681.1]
GH146 (3): DEO27_002495 [QEM14342.1]; DEO27_026395 [QEM13389.1]; DEO27_024215 [QEM12983.1]
GH154 (1): DEO27_015345 [QEM11341.1]
GH158 (1): DEO27_011745 [QEM10665.1]
GH159 (1): DEO27_030565 [QEM14178.1]
GH171 (2): DEO27_018155 [QEM11872.1]; DEO27_012245 [QEM10761.1]
GH172 (1): DEO27_020560 [QEM12313.1]
GH195 (2): DEO27_007395 [QEM09851.1]; DEO27_017550 [QEM11754.1]
GH195+CBM92 (1): DEO27_010095 [QEM10359.1]
GHnc (1): DEO27_007085 [QEM09791.1]
GT1 (2): DEO27_020420 [QEM12285.1]; DEO27_017140 [QEM11679.1]
GT2 (38): DEO27_010995 [QEM10530.1]; DEO27_005970 [QEM09586.1]; DEO27_025730 [QEM13265.1]; DEO27_007690 [QEM09909.1]; DEO27_018795 [QEM11993.1]; DEO27_000095 [QEM08488.1]; DEO27_021595 [QEM12499.1]; DEO27_009965 [QEM14405.1]; DEO27_011010 [QEM10533.1]; DEO27_013705 [QEM11030.1]; DEO27_004640 [QEM09330.1]; DEO27_009430 [QEM10237.1]; DEO27_015715 [QEM11413.1]; DEO27_015765 [QEM11423.1]; DEO27_023330 [QEM12817.1]; DEO27_015725 [QEM11415.1]; DEO27_019790 [QEM12172.1]; DEO27_024670 [QEM13069.1]; DEO27_017590 [QEM11761.1]; DEO27_005990 [QEM09590.1]; DEO27_003980 [QEM09206.1]; DEO27_009435 [QEM10238.1]; DEO27_015745 [QEM11419.1]; DEO27_016400 [QEM11539.1]; DEO27_023320 [QEM12815.1]; DEO27_015660 [QEM11402.1]; DEO27_015705 [QEM11411.1]; DEO27_010130 [QEM10366.1]; DEO27_010960 [QEM10523.1]; DEO27_011750 [QEM10666.1]; DEO27_031200 [QEM14294.1]; DEO27_007750 [QEM09921.1]; DEO27_015755 [QEM11421.1]; DEO27_013290 [QEM14441.1]; DEO27_012830 [QEM10869.1]; DEO27_007715 [QEM09914.1]; DEO27_018835 [QEM12001.1]; DEO27_020480 [QEM12297.1]
GT4 (34): DEO27_012825 [QEM10868.1]; DEO27_012895 [QEM10881.1]; DEO27_022805 [QEM12720.1]; DEO27_015750 [QEM11420.1]; DEO27_018695 [QEM11973.1]; DEO27_011005 [QEM10532.1]; DEO27_023900 [QEM12923.1]; DEO27_015740 [QEM11418.1]; DEO27_005960 [QEM09584.1]; DEO27_012940 [QEM10889.1]; DEO27_012875 [QEM10877.1]; DEO27_018520 [QEM11942.1]; DEO27_004650 [QEM09332.1]; DEO27_013340 [QEM10964.1]; DEO27_020485 [QEM12298.1]; DEO27_005985 [QEM09589.1]; DEO27_015915 [QEM11449.1]; DEO27_012880 [QEM10878.1]; DEO27_013320 [QEM10960.1]; DEO27_010990 [QEM10529.1]; DEO27_012890 [QEM10880.1]; DEO27_004670 [QEM09336.1]; DEO27_023110 [QEM12775.1]; DEO27_013355 [QEM10967.1]; DEO27_005900 [QEM09572.1]; DEO27_005965 [QEM09585.1]; DEO27_015805 [QEM11429.1]; DEO27_015720 [QEM11414.1]; DEO27_004645 [QEM09331.1]; DEO27_029130 (BshA) [QEM13909.1]; DEO27_013295 [QEM10955.1]; DEO27_015685 [QEM11407.1]; DEO27_018790 [QEM11992.1]; DEO27_018515 [QEM11941.1]
GT5 (2): DEO27_023015 (fragment) [QEM12761.1]; DEO27_026980 [QEM13502.1]
GT8 (2): DEO27_024505 [QEM13037.1]; DEO27_010970 [QEM10525.1]
GT9 (2): DEO27_005315 [QEM09460.1]; DEO27_000090 [QEM08487.1]
GT11 (1): DEO27_015710 [QEM11412.1]
GT19 (1): DEO27_023465 (LpxB) [QEM12843.1]
GT20 (1): DEO27_010015 [QEM10344.1]
GT26 (1): DEO27_018775 [QEM11989.1]
GT28 (1): DEO27_019270 (MurG) [QEM12078.1]
GT30 (1): DEO27_031220 [QEM14298.1]
GT51 (5): DEO27_001755 (MtgA) [QEM08795.1]; DEO27_022045 [QEM12579.1]; DEO27_007685 (PbpC) [QEM09908.1]; DEO27_006565 [QEM09697.1]; DEO27_025325 [QEM13189.1]
GT119 (2): DEO27_030350 (RodA) [QEM14140.1]; DEO27_019275 [QEM12079.1]
GT121 (1): DEO27_005955 [QEM09583.1]
GTnc (9): DEO27_015785 [QEM11426.1]; DEO27_005270 [QEM09451.1]; DEO27_015795 [QEM14458.1]; DEO27_007755 [QEM09922.1]; DEO27_007710 [QEM09913.1]; DEO27_023335 [QEM12818.1]; DEO27_025710 [QEM13261.1]; DEO27_006915 [QEM09763.1]; DEO27_023325 [QEM12816.1]
PL1 (2): DEO27_002190 [QEM08879.1]; DEO27_006280 [QEM09644.1]
PL9 (1): DEO27_011895 [QEM10695.1]
PL38 (2): DEO27_022585 [QEM12678.1]; DEO27_022555 [QEM12672.1]
PL42 (1): neuraminidase [QEM11342.1]
CE2 (1): DEO27_015065 [QEM11287.1]
CE4 (2): DEO27_029175 [QEM13918.1]; DEO27_024745 [QEM13082.1]
CE6 (1): DEO27_011220 [QEM14416.1]
CE8 (1): DEO27_002100 [QEM08861.1]
CE9 (2): DEO27_009135 (NagA) [QEM14398.1]; DEO27_031145 (NagA) [QEM14286.1]
CE11 (1): DEO27_025815 [QEM13281.1]
CE14 (1): DEO27_018205 (Bshb1) [QEM11881.1]
CE15 (1): DEO27_022465 (fragment) [QEM12655.1]
CE19 (1): DEO27_002240 [QEM08886.1]
CE20 (3): DEO27_011520 [QEM10622.1]; DEO27_002295 [QEM08894.1]; DEO27_000700 [QEM08593.1]
CEnc (2): DEO27_001415 [QEM08729.1]; DEO27_012800 [QEM10864.1]
CBM6 (2): DEO27_014715 [QEM11219.1]; DEO27_009515 [QEM14401.1]
CBM13 (2): DEO27_002435 [QEM08917.1]; DEO27_011830 [QEM10682.1]
CBM13+GHnc (1): DEO27_008355 [QEM10033.1]
CBM48+CBM48+CBM48+CBM48 (1): DEO27_004050 [QEM09220.1]
CBM48+GH13 (5): DEO27_017670 (GlgB) [QEM11777.1]; DEO27_008020 [QEM09969.1]; DEO27_020785 (GlgX) [QEM12348.1]; DEO27_031170 [QEM14289.1]; DEO27_020790 (TreZ) [QEM12349.1]
CBM50+CBM50 (1): DEO27_015095 [QEM11293.1]
CBM108 (1): DEO27_005740 [QEM09542.1]
CBMnc (1): DEO27_023350 [QEM12821.1]
CBMnc+GH78 (2): DEO27_008435 [QEM10049.1]; DEO27_027105 [QEM14563.1]